Organism: Trifolium pratense
Source: MapMan bin assignment (PLAZA 5.0)

ATPase component (2):
TPR.G25965 TPR.G35058

Component (1):
TPR.G13408

MapMan bin: Cell cycle organisation > mitosis and meiosis > meiotic recombination > meiotic crossover > FIGL1-FLIP meiotic crossover regulator complex
Identifier: 13.3.5.5.5
Parent bin: Cell cycle organisation > mitosis and meiosis > meiotic recombination > meiotic crossover
Child terms with annotated genes: Cell cycle organisation > mitosis and meiosis > meiotic recombination > meiotic crossover > FIGL1-FLIP meiotic crossover regulator complex > ATPase component FIGL1 (2); Cell cycle organisation > mitosis and meiosis > meiotic recombination > meiotic crossover > FIGL1-FLIP meiotic crossover regulator complex > component FLIP (1)
